Organism: Lotus japonicus
Source: MapMan bin assignment (PLAZA 5.0)

Genes assigned to this bin (2):
- Lj3g0003686
- Lj3g0020291

MapMan bin: Protein modification > targeting peptide maturation > mitochondrion > IMP inner mitochondrial membrane signal peptidase heterodimer > component IMP1
Identifier: 18.11.2.1.1
Parent bin: Protein modification > targeting peptide maturation > mitochondrion > IMP inner mitochondrial membrane signal peptidase heterodimer
